Styrene degradation - Ahrensia marina
KEGG pathway amax00643
Organism: Ahrensia marina (Prokaryotes > Bacteria > Alphaproteobacteria > Ahrensia)
Derived from the reference map by orthology, which does not show that the pathway is active here.
Class: Metabolism > Xenobiotics biodegradation and metabolism

Reactions:
Homogentisate => 4-Maleylacetoacetate. Homogentisate + Oxygen <=> 4-Maleylacetoacetate (R02519, EC 1.13.11.5). Catalysed by homogentisate 1,2-dioxygenase: hmgA (ABWH92_17520).
4-Maleylacetoacetate <=> 4-Fumarylacetoacetate (R03181, EC 5.2.1.2). Catalysed by maleylacetoacetate isomerase: maiA (ABWH92_12590), maiA (ABWH92_17515).
4-Fumarylacetoacetate => Fumarate + Acetoacetate. Acetoacetate + Fumarate <=> 4-Fumarylacetoacetate + H2O (R01364, EC 3.7.1.2). Catalysed by fumarylacetoacetase: fahA (ABWH92_17510).
Lactoyl-CoA => (S)-Lactate. Lactoyl-CoA + Acetate <=> (S)-Lactate + Acetyl-CoA (R05508, EC 2.8.3.1). Catalysed by propionate CoA-transferase: ABWH92_10740.
Acrylamide => Acrylic acid. Acrylic acid + Ammonia <=> Acrylamide + H2O (R05551, EC 3.5.1.4). Catalysed by amidase: ABWH92_09180, ABWH92_17695.
2-Phenylacetamide => Phenylacetic acid. 2-Phenylacetamide + H2O <=> Phenylacetic acid + Ammonia (R02540, EC 3.5.1.4). Catalysed by amidase: ABWH92_09180, ABWH92_17695.
